EMBL GEMs Rubinisphaera brasiliensis DSM 5305: Anaplerotic Reactions
Organism: Rubinisphaera brasiliensis DSM 5305
3 reactions and 4 genes.
The model file names no subsystems; reactions are grouped by the subsystem or pathway that their identifiers have in BiGG, VMH, KEGG or MetaCyc, so a group may be only a fragment of its pathway.

1. Inorganic diphosphatase, EC 3.6.1.1
   H2O + Diphosphate -> H+ + 2 Phosphate  (cytosol)
   Genes: WP_013628623.1 or WP_013629000.1 or WP_013630349.1

2. Inorganic triphosphatase, EC 3.6.1.25
   H2O + Inorganic triphosphate -> H+ + Phosphate + Diphosphate  (cytosol)
   Genes: WP_013629000.1 or WP_013630349.1

3. Phosphoenolpyruvate carboxykinase, EC 4.1.1.49
   ATP + Oxaloacetate -> ADP + CO2 + Phosphoenolpyruvate  (cytosol)
   Genes: WP_013628272.1

Genes: WP_013628623.1, WP_013629000.1, WP_013630349.1, WP_013628272.1